One subsystem of Minicystis-rosea (paromita98/RECONSTRUCTION-OF-GENOME-SCALE-METABOLIC-MODEL), a genome-scale metabolic model of Minicystis rosea: 12 reactions.

- H+ + O2 + NADPH + 17alpha-Hydroxyprogesterone -> H2O + NADP + 21-Deoxycortisol in the cytosol. Steroid,reduced-adrenal-ferredoxin:oxygen oxidoreductase (EC 1.14.15.4), no gene assigned.
- H+ + O2 + NADPH + 17alpha,21-Dihydroxypregnenolone -> H2O + NADP + 11beta,17alpha,21-Trihydroxypregnenolone in the cytosol. 17alpha,21-Dihydroxypregnenolone:oxygen oxidoreductase (EC 1.14.15.4), no gene assigned.
- 2 H+ + O2 + Progesterone + 2 Reducedferredoxin -> H2O + 2 Oxidizedferredoxin + 11beta-Hydroxyprogesterone in the cytosol. progesterone,reduced ferredoxin:oxygen oxidoreductase (11-hydroxylating) (EC 1.14.15.4), no gene assigned.
- 2 H+ + O2 + Androstenedione + 2 Reduced adrenodoxin -> H2O + 4-Androsten-11beta-ol-3,17-dione + 2 Oxidized adrenodoxin in the cytosol. Androstenedione,reduced-adrenal-ferredoxin:oxygen oxidoreductase (11-hydroxylating) (EC 1.14.15.4), no gene assigned.
- 2 H+ + O2 + 2 Reduced adrenodoxin + Steroid -> H2O + 2 Oxidized adrenodoxin + 11beta-Hydroxysteroid in the cytosol. Steroid,reduced-adrenal-ferredoxin:oxygen oxidoreductase (11-hydroxylating) (EC 1.14.15.4), no gene assigned.
- 2 H+ + O2 + Cortodoxone + 2 Reducedferredoxin -> H2O + Cortisol + 2 Oxidizedferredoxin in the cytosol. Steroid,reduced ferredoxin:oxygen oxidoreductase (11-hydroxylating) (EC 1.14.15.4), no gene assigned.
- 2 H+ + O2 + DOC + 2 Reducedferredoxin -> H2O + Corticosterone + 2 Oxidizedferredoxin in the cytosol. 11-deoxycorticosterone,reduced ferredoxin:oxygen oxidoreductase (11-hydroxylating) (EC 1.14.15.4), no gene assigned.
- 2 H+ + O2 + Corticosterone + 2 Reduced adrenodoxin -> H2O + 2 Oxidized adrenodoxin + 18-Hydroxycorticosterone in the cytosol. Corticosterone,reduced-adrenal-ferredoxin:oxygen oxidoreductase (18-hydroxylating) (EC 1.14.15.4), no gene assigned.
- O2 + Reduced adrenodoxin + 18-Hydroxycorticosterone -> 2 H2O + Aldosterone + Oxidized adrenodoxin in the cytosol. rxn11980 (EC 1.14.15.4), no gene assigned.
- 2 H+ + O2 + 17alpha-Hydroxyprogesterone + Reducedferredoxin -> H2O + 21-Deoxycortisol + Oxidizedferredoxin in the cytosol. steroid,reduced-adrenal-ferredoxin:oxygen oxidoreductase (11-hydroxylating) (EC 1.14.15.4), no gene assigned.
- 2 H+ + O2 + 17alpha,21-Dihydroxypregnenolone + Reducedferredoxin -> H2O + 11beta,17alpha,21-Trihydroxypregnenolone + Oxidizedferredoxin in the cytosol. 17alpha,21-dihydroxypregnenolone:oxygen oxidoreductase (11-hydroxylating) (EC 1.14.15.4), no gene assigned.
- 3 O2 + DOC + 3 Reduced adrenodoxin -> 4 H2O + Aldosterone + 3 Oxidized adrenodoxin in the cytosol. 11-deoxycorticosterone,reduced-adrenal-ferredoxin:oxygenoxidoreductase (11beta,18-hydroxylating) (EC 1.14.15.4), no gene assigned.

Subsystem: mineralocorticoid biosynthesis